A KEGG organism pathway
Organism: Acinetobacter lwoffii (Prokaryotes > Bacteria > other Gammaproteobacteria > Acinetobacter)
Genes are placed on KEGG's reference pathway by orthology. The organism may not use every step.

## Reaction sequence 1
1. Pyruvate + Thiamin diphosphate => 2-(alpha-Hydroxyethyl)thiamine diphosphate. Pyruvate + Thiamin diphosphate <=> 2-(alpha-Hydroxyethyl)thiamine diphosphate + CO2 (R00014, EC 1.2.4.1). Catalysed by pyruvate dehydrogenase E1 component: aceE (FOB21_10640).
2. 2-(alpha-Hydroxyethyl)thiamine diphosphate + Enzyme N6-(lipoyl)lysine <=> [Dihydrolipoyllysine-residue acetyltransferase] S-acetyldihydrolipoyllysine + Thiamin diphosphate (R03270, EC 1.2.4.1). Catalysed by pyruvate dehydrogenase E1 component: aceE.
3. [Dihydrolipoyllysine-residue acetyltransferase] S-acetyldihydrolipoyllysine => Acetyl-CoA + Enzyme N6-(dihydrolipoyl)lysine. Acetyl-CoA + Enzyme N6-(dihydrolipoyl)lysine <=> CoA + [Dihydrolipoyllysine-residue acetyltransferase] S-acetyldihydrolipoyllysine (R02569, EC 2.3.1.12). Catalysed by pyruvate dehydrogenase E2 component (dihydrolipoyllysine-residue acetyltransferase): FOB21_10645.
  Alternative to steps 1-3: Pyruvate => Acetyl-CoA. Pyruvate + CoA + NAD+ <=> Acetyl-CoA + CO2 + NADH + H+ (R00209, EC 1.2.1.104). Catalysed by pyruvate dehydrogenase E1 component: aceE; dihydrolipoyl dehydrogenase: lpdA (FOB21_14455), FOB21_07105; pyruvate dehydrogenase E2 component (dihydrolipoyllysine-residue acetyltransferase): FOB21_10645.
4. Enzyme N6-(dihydrolipoyl)lysine <=> Enzyme N6-(lipoyl)lysine. Enzyme N6-(dihydrolipoyl)lysine + NAD+ <=> Enzyme N6-(lipoyl)lysine + NADH + H+ (R07618, EC 1.8.1.4). Catalysed by dihydrolipoyl dehydrogenase: lpdA, FOB21_07105.

## Reaction sequence 2
1. Octanoyl-[acp] => [Lipoyl-carrier protein E2]-N6-octanoyl-L-lysine. Octanoyl-[acp] + Lipoyl-carrier protein E2 <=> [Lipoyl-carrier protein E2]-N6-octanoyl-L-lysine + Acyl-carrier protein (R12427, EC 2.3.1.181). Catalysed by lipoyl(octanoyl) transferase: lipB (FOB21_05695).
2. [Lipoyl-carrier protein E2]-N6-octanoyl-L-lysine => Enzyme N6-(dihydrolipoyl)lysine. [Lipoyl-carrier protein E2]-N6-octanoyl-L-lysine + [Fe-S] cluster scaffold protein carrying a [4Fe-4S]2+ cluster + 2 S-Adenosyl-L-methionine + 2 Reduced [2Fe-2S] ferredoxin + 8 H+ <=> Enzyme N6-(dihydrolipoyl)lysine + [Fe-S] cluster scaffold protein + 2 Hydrogen sulfide + 4 Fe2+ + 2 L-Methionine + 2 5'-Deoxyadenosine + 2 Oxidized [2Fe-2S] ferredoxin (R12423, EC 2.8.1.8). Catalysed by lipoyl synthase: lipA (FOB21_15280).
3. From the substrate of step 1: Octanoyl-[acp] => [Glycine cleavage system H]-N6-octanoyl-L-lysine. Octanoyl-[acp] + Glycine cleavage system H <=> [Glycine cleavage system H]-N6-octanoyl-L-lysine + Acyl-carrier protein (R12428, EC 2.3.1.181). Catalysed by lipoyl(octanoyl) transferase: lipB.
4. [Glycine cleavage system H]-N6-octanoyl-L-lysine => Dihydrolipoylprotein. [Glycine cleavage system H]-N6-octanoyl-L-lysine + [Fe-S] cluster scaffold protein carrying a [4Fe-4S]2+ cluster + 2 S-Adenosyl-L-methionine + 2 Reduced [2Fe-2S] ferredoxin + 8 H+ <=> Dihydrolipoylprotein + [Fe-S] cluster scaffold protein + 2 Hydrogen sulfide + 4 Fe2+ + 2 L-Methionine + 2 5'-Deoxyadenosine + 2 Oxidized [2Fe-2S] ferredoxin (R12424, EC 2.8.1.8). Catalysed by lipoyl synthase: lipA.

## Further reactions
  Dihydrolipoylprotein <=> Lipoylprotein. Dihydrolipoylprotein + NAD+ <=> Lipoylprotein + NADH + H+ (R03815, EC 1.8.1.4). Catalysed by dihydrolipoyl dehydrogenase: lpdA, FOB21_07105.
  2-Oxoglutarate + Thiamin diphosphate => 3-Carboxy-1-hydroxypropyl-ThPP. 2-Oxoglutarate + Thiamin diphosphate <=> 3-Carboxy-1-hydroxypropyl-ThPP + CO2 (R00621, EC 1.2.4.2). Catalysed by 2-oxoglutarate dehydrogenase E1 component: FOB21_14445.
  3-Carboxy-1-hydroxypropyl-ThPP + Enzyme N6-(lipoyl)lysine <=> [Dihydrolipoyllysine-residue succinyltransferase] S-succinyldihydrolipoyllysine + Thiamin diphosphate (R03316, EC 1.2.4.2). Catalysed by 2-oxoglutarate dehydrogenase E1 component: FOB21_14445.
  [Dihydrolipoyllysine-residue succinyltransferase] S-glutaryldihydrolipoyllysine => Enzyme N6-(dihydrolipoyl)lysine + Glutaryl-CoA. Glutaryl-CoA + Enzyme N6-(dihydrolipoyl)lysine <=> CoA + [Dihydrolipoyllysine-residue succinyltransferase] S-glutaryldihydrolipoyllysine (R02571, EC 2.3.1.61). Catalysed by 2-oxoglutarate dehydrogenase E2 component (dihydrolipoamide succinyltransferase): odhB (FOB21_14450).
  [Dihydrolipoyllysine-residue succinyltransferase] S-succinyldihydrolipoyllysine => Succinyl-CoA + Enzyme N6-(dihydrolipoyl)lysine. Succinyl-CoA + Enzyme N6-(dihydrolipoyl)lysine <=> CoA + [Dihydrolipoyllysine-residue succinyltransferase] S-succinyldihydrolipoyllysine (R02570, EC 2.3.1.61). Catalysed by 2-oxoglutarate dehydrogenase E2 component (dihydrolipoamide succinyltransferase): odhB.

## Other genes on the map
  gcvH (FOB21_02065): glycine cleavage system protein GcvH [K02437]

Name of this pathway: Lipoic acid metabolism - Acinetobacter lwoffii
KEGG pathway alw00785
Class: Metabolism > Metabolism of cofactors and vitamins

## Modules complete in this genome
  Pyruvate oxidation, pyruvate => acetyl-CoA (M00307)
  Lipoic acid biosynthesis, plants and bacteria, octanoyl-ACP => dihydrolipoyl-E2/H (M00881)
